# Lipid metabolism > lipid trafficking

Organism: Beta vulgaris
Source: MapMan bin assignment (PLAZA 5.0)

Lipid metabolism > lipid trafficking > endoplasmic reticulum-plasma membrane lipid transfer (5):
EL10Ac1g02167, EL10Ac7g16035, EL10Ac9g21027, EL10Ac9g21392, EL10As1g23056

Lipid metabolism > lipid trafficking > endoplasmic reticulum-plastid lipid transfer (19):
EL10Ac1g01006 EL10Ac2g03298 EL10Ac2g03351 EL10Ac2g03438 EL10Ac3g05098 EL10Ac3g06238 EL10Ac4g08600 EL10Ac4g08768 EL10Ac4g08912 EL10Ac4g08914 EL10Ac4g09983 EL10Ac5g11228 EL10Ac5g11750 EL10Ac6g13113 EL10Ac6g14547 EL10Ac7g16370 EL10Ac7g17112 EL10Ac9g21576 EL10Ac9g22660

Lipid metabolism > lipid trafficking > fatty acid export protein (FAX) (3):
EL10Ac4g07839 EL10Ac3g07152 EL10Ac7g17106

Lipid metabolism > lipid trafficking > peroxisomal fatty acid transporter (PXA1) (1):
EL10As8g23855

Lipid metabolism > lipid trafficking > fatty acid transporter (ABCA) (3):
EL10Ac5g10963, EL10Ac9g22512, EL10Ac9g22633

Identifier: 5.8
Parent bin: Lipid metabolism
Child terms with annotated genes: Lipid metabolism > lipid trafficking > endoplasmic reticulum-plasma membrane lipid transfer (5); Lipid metabolism > lipid trafficking > endoplasmic reticulum-plastid lipid transfer (19); Lipid metabolism > lipid trafficking > fatty acid export protein (FAX) (3); Lipid metabolism > lipid trafficking > peroxisomal fatty acid transporter (PXA1) (1); Lipid metabolism > lipid trafficking > fatty acid transporter (ABCA) (3)
